MapMan bin: Protein biosynthesis > organelle machinery > plastidial ribosome biogenesis > rRNA maturation
Species: Beta vulgaris subsp. vulgaris
Database: MapMan bin assignment (MapMan store resource 534)
Identifier: 17.6.2.1
Parent bin: Protein biosynthesis > organelle machinery > plastidial ribosome biogenesis
Child terms with annotated genes: Protein biosynthesis > organelle machinery > plastidial ribosome biogenesis > rRNA maturation > 23S-rRNA maturation helicase (RH39) (1); Protein biosynthesis > organelle machinery > plastidial ribosome biogenesis > rRNA maturation > exoribonuclease (ERIL) (1); Protein biosynthesis > organelle machinery > plastidial ribosome biogenesis > rRNA maturation > 16S-rRNA methyltransferase (CMAL) (1); Protein biosynthesis > organelle machinery > plastidial ribosome biogenesis > rRNA maturation > endoribonuclease (SOT1) (1); Protein biosynthesis > organelle machinery > plastidial ribosome biogenesis > rRNA maturation > endoribonuclease (RNC3/4) (1); Protein biosynthesis > organelle machinery > plastidial ribosome biogenesis > rRNA maturation > endoribonuclease (YbeY) (1); Protein biosynthesis > organelle machinery > plastidial ribosome biogenesis > rRNA maturation > 16S-rRNA maturation factor (RAP) (1); Protein biosynthesis > organelle machinery > plastidial ribosome biogenesis > rRNA maturation > 16S-rRNA maturation factor (RBF1) (1); Protein biosynthesis > organelle machinery > plastidial ribosome biogenesis > rRNA maturation > exoribonuclease (RNase R) (1)

Protein biosynthesis > organelle machinery > plastidial ribosome biogenesis > rRNA maturation > 23S-rRNA maturation helicase (RH39) (1):
bv1_012340_eawy

Protein biosynthesis > organelle machinery > plastidial ribosome biogenesis > rRNA maturation > exoribonuclease (ERIL) (1):
bv4_086520_ymwk

Protein biosynthesis > organelle machinery > plastidial ribosome biogenesis > rRNA maturation > 16S-rRNA methyltransferase (CMAL) (1):
bv2_035670_ffno

Protein biosynthesis > organelle machinery > plastidial ribosome biogenesis > rRNA maturation > endoribonuclease (SOT1) (1):
- bv5_106410_jenq

Protein biosynthesis > organelle machinery > plastidial ribosome biogenesis > rRNA maturation > endoribonuclease (RNC3/4) (1):
- bv7_176730_nrmd

Protein biosynthesis > organelle machinery > plastidial ribosome biogenesis > rRNA maturation > endoribonuclease (YbeY) (1):
- bv2_032830_ucfs

Protein biosynthesis > organelle machinery > plastidial ribosome biogenesis > rRNA maturation > 16S-rRNA maturation factor (RAP) (1):
bv3_059430_oyqh

Protein biosynthesis > organelle machinery > plastidial ribosome biogenesis > rRNA maturation > 16S-rRNA maturation factor (RBF1) (1):
bv9_224430_ztmi

Protein biosynthesis > organelle machinery > plastidial ribosome biogenesis > rRNA maturation > exoribonuclease (RNase R) (1):
bv5_111780_pkqm
